Organism: Ignavibacteriales bacterium, genome GCA_015709675.1 (Other_Bacteria); 6 of 9 orthologous groups of one pathway present.

- NadB, Aspartate oxidase (COG0029; EC 1.4.3.16): HRU80_10445 (QOJ29281.1, 537 aa)
  L-aspartate + O2 = iminosuccinate + H2O2
- NadA, Quinolinate synthase (COG0379; EC 2.5.1.72): HRU80_12895 (QOJ29719.1, 331 aa)
  iminosuccinate + dihydroxyacetone phosphate = quinolinate + phosphate + 2 H2O + H(+)
- NadC, Nicotinate-nucleotide pyrophosphorylase (COG0157; EC 2.4.2.19): HRU80_06375 (QOJ28519.1, 285 aa)
  nicotinate beta-D-ribonucleotide + CO2 + diphosphate = quinolinate + 5-phospho-alpha-D-ribose 1-diphosphate + 2 H(+)
- NadD, Nicotinate mononucleotide adenylyltransferase (COG1057; EC 2.7.7.18): HRU80_10155 (QOJ29227.1, 193 aa)
  nicotinate beta-D-ribonucleotide + ATP + H(+) = deamido-NAD(+) + diphosphate
- NadE, NAD+ synthase (COG0171; EC 6.3.1.5): HRU80_12875 (QOJ30552.1, 547 aa)
  deamido-NAD(+) + NH4(+) + ATP = AMP + diphosphate + NAD(+) + H(+)
- PncC, Nicotinamide mononucleotide deamidase (COG1546; EC 3.5.1.42): HRU80_10755 (QOJ29335.1, 418 aa)
  beta-nicotinamide D-ribonucleotide + H2O = nicotinate beta-D-ribonucleotide + NH4(+)
Not found in this genome: PncB (COG1488), NadR (COG1056), NadR3 (COG3172)

Pathway or system: NAD biosynthesis.
